A KEGG organism pathway
Organism: Haloarcula salina MBLA0135
The steps and any description are KEGG's general ones. This genome's genes are matched to them by orthology.
Only part of this genome's gene assignments is listed here.

Reactions
Enzyme N6-(dihydrolipoyl)lysine <=> Enzyme N6-(lipoyl)lysine. Enzyme N6-(dihydrolipoyl)lysine + NAD+ <=> Enzyme N6-(lipoyl)lysine + NADH + H+ (R07618, EC 1.8.1.4). Catalysed by dihydrolipoyl dehydrogenase: lpdA (ACOZ4I_01015).
Phosphoenolpyruvate => Pyruvate. ATP + Pyruvate <=> ADP + Phosphoenolpyruvate (R00200, EC 2.7.1.40). Catalysed by pyruvate kinase: pyk (ACOZ4I_07115).
Acetate <=> Acetyl-CoA. ATP + Acetate + CoA <=> ADP + Acetyl-CoA + Orthophosphate (R00229, EC 6.2.1.13). Catalysed by acetate---CoA ligase (ADP-forming): ACOZ4I_08155.
Phosphoenolpyruvate => Pyruvate. Nucleoside triphosphate + Pyruvate <=> NDP + Phosphoenolpyruvate (R02320, EC 2.7.1.40). Catalysed by pyruvate kinase: pyk.

The pathway described above: Pyruvate metabolism - Haloarcula salina MBLA0135
KEGG pathway hsaa00620
Class: Metabolism > Carbohydrate metabolism
